MapMan bin: Cellular respiration > oxidative phosphorylation > ATP synthase complex > membrane MF0 subcomplex > subunit d
Species: Anthoceros agrestis
Database: MapMan bin assignment (PLAZA 5.0)
Identifier: 2.4.6.1.4
Parent bin: Cellular respiration > oxidative phosphorylation > ATP synthase complex > membrane MF0 subcomplex

Genes assigned to this bin (1):
- AagrBONN_evm.TU.Sc2ySwM_362.594
